Organism: Rattus norvegicus (translated from human by orthology)
Evidence: text mining, prediction, high-throughput screens or automatic expansion of pathway diagrams; not curated as such by hand

Text-mined or predicted regulation:
- Transcription factors without a cited paper, each regulates transcription of [this gene product]: A0A8I5ZMQ8, A6IHU9, E2f4, Egr1, Fos, Foxa1, Gata2, Gata3, Hnf4a, Tal1, Tfap2c, Tp53 [PAZAR, DoRothEA confidence D]; Foxk2, Foxp1, Nfya [ReMap, DoRothEA confidence D]

Target: Rsbn1l
Identifier: A0A8I6AD71